A KEGG organism pathway
Organism: Mycobacterium sp. MCS (Prokaryotes > Bacteria > Actinomycetota > Mycobacterium)
Projected from a reference pathway through KEGG orthologs, so not all of it need apply to this organism.

Reactions:
  Propanoyl-CoA <=> Propenoyl-CoA. Propanoyl-CoA + Oxygen <=> Propenoyl-CoA + Hydrogen peroxide (R12356, EC 1.3.3.6). Catalysed by acyl-CoA oxidase: Mmcs_3435.
  Propenoyl-CoA <=> 3-Hydroxypropionyl-CoA. 3-Hydroxypropionyl-CoA <=> Propenoyl-CoA + H2O (R03045, EC 4.2.1.17). Catalysed by enoyl-CoA hydratase: Mmcs_4156, Mmcs_3623, Mmcs_2445, Mmcs_1858; 3-hydroxyacyl-CoA dehydrogenase / enoyl-CoA hydratase / 3-hydroxybutyryl-CoA epimerase: Mmcs_4492, Mmcs_1516.
  3-Oxopropanoate => Acetyl-CoA. 3-Oxopropanoate + CoA + NAD+ <=> Acetyl-CoA + CO2 + NADH + H+ (R00705, EC 1.2.1.18, 1.2.1.27). Catalysed by malonate-semialdehyde dehydrogenase (acetylating) / methylmalonate-semialdehyde dehydrogenase: Mmcs_0348, Mmcs_1064.
  3-Oxopropanoate => Acetyl-CoA. 3-Oxopropanoate + CoA + NADP+ <=> Acetyl-CoA + CO2 + NADPH + H+ (R00706, EC 1.2.1.18). Catalysed by malonate-semialdehyde dehydrogenase (acetylating) / methylmalonate-semialdehyde dehydrogenase: Mmcs_0348, Mmcs_1064.
  beta-Alanine <=> 3-Oxopropanoate. beta-Alanine + 2-Oxoglutarate <=> 3-Oxopropanoate + L-Glutamate (R00908, EC 2.6.1.19, 2.6.1.55). Catalysed by 4-aminobutyrate aminotransferase / (S)-3-amino-2-methylpropionate transaminase / 5-aminovalerate transaminase: Mmcs_2274; taurine---2-oxoglutarate transaminase: Mmcs_0347.
  beta-Alanine => Pantothenate. ATP + (R)-Pantoate + beta-Alanine <=> AMP + Diphosphate + Pantothenate (R02473, EC 6.3.2.1). Catalysed by pantoate--beta-alanine ligase: Mmcs_4762.
  L-Aspartate => beta-Alanine. L-Aspartate <=> beta-Alanine + CO2 (R00489, EC 4.1.1.11, 4.1.1.15). Catalysed by aspartate 1-decarboxylase: Mmcs_4761; glutamate decarboxylase: Mmcs_1145.
  3-Aminopropanal => beta-Alanine. 3-Aminopropanal + NAD+ + H2O <=> beta-Alanine + NADH + H+ (R00904, EC 1.2.1.3). Catalysed by aldehyde dehydrogenase (NAD+): Mmcs_4578, Mmcs_0090, Mmcs_4395, Mmcs_0217, Mmcs_0307, Mmcs_1781, Mmcs_2542, Mmcs_2008, Mmcs_3676.
  4-Aminobutyraldehyde => 4-Aminobutanoate. 4-Aminobutyraldehyde + NAD+ + H2O <=> 4-Aminobutanoate + NADH + H+ (R02549, EC 1.2.1.3). Catalysed by aldehyde dehydrogenase (NAD+): Mmcs_4578, Mmcs_0090, Mmcs_4395, Mmcs_0217, Mmcs_0307, Mmcs_1781, Mmcs_2542, Mmcs_2008, Mmcs_3676.
  1,3-Diaminopropane => 3-Aminopropanal. 1,3-Diaminopropane + Oxygen + H2O <=> 3-Aminopropanal + Ammonia + Hydrogen peroxide (R03139, EC 1.4.3.21). Catalysed by primary-amine oxidase: Mmcs_2000.

Name of this pathway: beta-Alanine metabolism - Mycobacterium sp. MCS
KEGG pathway mmc00410
Class: Metabolism > Metabolism of other amino acids
